NAD biosynthesis in Nocardioides JS614

Genome GCF_000015265.1 (Actinomycetota); 7 of 9 orthologous groups present.

- NadB, Aspartate oxidase (COG0029; EC 1.4.3.16): NOCA_RS01540 (WP_011753533.1, 532 aa), NOCA_RS02410 (WP_011753696.1, 488 aa), NOCA_RS03755 (WP_011753955.1, 575 aa)
  L-aspartate + O2 = iminosuccinate + H2O2
- NadA, Quinolinate synthase (COG0379; EC 2.5.1.72): NOCA_RS17435 (WP_011756585.1, 394 aa)
  iminosuccinate + dihydroxyacetone phosphate = quinolinate + phosphate + 2 H2O + H(+)
- NadC, Nicotinate-nucleotide pyrophosphorylase (COG0157; EC 2.4.2.19): NOCA_RS03760 (WP_011753956.1, 300 aa)
  nicotinate beta-D-ribonucleotide + CO2 + diphosphate = quinolinate + 5-phospho-alpha-D-ribose 1-diphosphate + 2 H(+)
- PncB, Nicotinate phosphoribosyltransferase (COG1488; EC 6.3.4.21): NOCA_RS08020 (WP_011754769.1, 439 aa)
  5-phospho-alpha-D-ribose 1-diphosphate + nicotinate + ATP + H2O = nicotinate beta-D-ribonucleotide + ADP + phosphate + diphosphate
- NadD, Nicotinate mononucleotide adenylyltransferase (COG1057; EC 2.7.7.18): NOCA_RS10620 (WP_049774305.1, 214 aa)
  nicotinate beta-D-ribonucleotide + ATP + H(+) = deamido-NAD(+) + diphosphate
- NadE, NAD+ synthase (COG0171; EC 6.3.1.5): NOCA_RS11805 (WP_011755499.1, 681 aa)
  deamido-NAD(+) + NH4(+) + ATP = AMP + diphosphate + NAD(+) + H(+)
- PncC, Nicotinamide mononucleotide deamidase (COG1546; EC 3.5.1.42): NOCA_RS13230 (WP_011755771.1, 168 aa)
  beta-nicotinamide D-ribonucleotide + H2O = nicotinate beta-D-ribonucleotide + NH4(+)
Not found in this genome: NadR (COG1056), NadR3 (COG3172)
